Amino acid metabolism > biosynthesis > glutamate family > glutamate-derived amino acids > arginine > carbamoyl phosphate synthetase heterodimer > small subunit
Ceratophyllum demersum, MapMan bin assignment (PLAZA 5.0)

Identifier: 4.1.1.1.2.1.2
Parent bin: Amino acid metabolism > biosynthesis > glutamate family > glutamate-derived amino acids > arginine > carbamoyl phosphate synthetase heterodimer

Genes assigned to this bin (2):
- CDE09G1207
- CDE02G3666
